Organism: Glycine max
Source: MapMan bin assignment (PLAZA 5.0)

Genes assigned to this bin (4):
Glyma.18G017600, LOC100786592, LOC100791623, LOC100796571

MapMan bin: Lipid metabolism > lipid trafficking > peroxisomal fatty acid transporter (PXA1)
Identifier: 5.8.4
Parent bin: Lipid metabolism > lipid trafficking
